Cellular respiration > oxidative phosphorylation > ATP synthase complex > peripheral MF1 subcomplex > subunit delta_
Marchantia polymorpha, MapMan bin assignment (MapMan store resource 538)

Identifier: 2.4.6.2.5
Parent bin: Cellular respiration > oxidative phosphorylation > ATP synthase complex > peripheral MF1 subcomplex

Genes assigned to this bin (2):
- mapoly0067s0021
- mapoly0058s0111
